Organism: Streptomyces violaceus subsp. violarus. Proteins placed by automatic annotation (unreviewed entries).

Sub-pathway: 2-amino-4-hydroxy-6-hydroxymethyl-7,8-dihydropteridine diphosphate from 7,8-dihydroneopterin triphosphate
Step 3 of 4: dihydroneopterin aldolase (EC 4.1.2.25). Genes: FHS41_004851 (A0A7W4ZTF4)
  7,8-dihydroneopterin = 6-hydroxymethyl-7,8-dihydropterin + glycolaldehyde [RHEA:10540]
Step 4 of 4: 2-amino-4-hydroxy-6-hydroxymethyldihydropteridine diphosphokinase (EC 2.7.6.3). Genes: FHS41_004850 (A0A7W4ZTI6)
  6-hydroxymethyl-7,8-dihydropterin + ATP = (7,8-dihydropterin-6-yl)methyl diphosphate + AMP + H(+) [RHEA:11412]

Sub-pathway: 7,8-dihydrofolate from 2-amino-4-hydroxy-6-hydroxymethyl-7,8-dihydropteridine diphosphate and 4-aminobenzoate
Step 1 of 2: dihydropteroate synthase (EC 2.5.1.15). Genes: FHS41_004853 (A0A7W5F388)
  (7,8-dihydropterin-6-yl)methyl diphosphate + 4-aminobenzoate = 7,8-dihydropteroate + diphosphate [RHEA:19949]

Not placed at a step:
Other members. Genes: FHS41_002425 (A0A7W5F152)

Pathway: tetrahydrofolate biosynthesis (cofactor biosynthesis) in Streptomyces violaceus subsp. violarus.
